L-serine biosynthesis in Eremothecium gossypii ATCC 10895

Class: Amino-acid biosynthesis. Proteins placed by automatic annotation (unreviewed entries).

Sub-pathway: L-serine from 3-phospho-D-glycerate
Step 1 of 3: phosphoglycerate dehydrogenase (EC 1.1.1.95); 2-oxoglutarate reductase (EC 1.1.1.399). Genes: AGOS_ACL032C (Q75CF2)
  (2R)-3-phosphoglycerate + NAD(+) = 3-phosphooxypyruvate + NADH + H(+) [RHEA:12641]
  (R)-2-hydroxyglutarate + NAD(+) = 2-oxoglutarate + NADH + H(+) [RHEA:49612]
Step 2 of 3: phosphoserine transaminase (EC 2.6.1.52). Genes: AGOS_AGR288W (Q74ZB1)
  O-phospho-L-serine + 2-oxoglutarate = 3-phosphooxypyruvate + L-glutamate [RHEA:14329]
  4-(phosphooxy)-L-threonine + 2-oxoglutarate = (R)-3-hydroxy-2-oxo-4-phosphooxybutanoate + L-glutamate [RHEA:16573]

Not placed at a step:
Other members. Genes: AGOS_ACL130C (Q75CP9)
